L-alanine degradation via dehydrogenase pathway in Haloechinothrix aidingensis

Class: Amino-acid degradation. Proteins placed by automatic annotation (unreviewed entries).

Sub-pathway: NH(3) and pyruvate from L-alanine
Step 1 of 1: alanine dehydrogenase (EC 1.4.1.1). Genes: ald (H0B56_07025, A0A838A9E2), ald (H0B56_19940, A0A838AEY1)
  L-alanine + NAD(+) + H2O = pyruvate + NH4(+) + NADH + H(+) [RHEA:18405]
